Organism: Homo sapiens

Components:
MMUT (Methylmalonyl-CoA mutase, mitochondrial, UniProt P22033)
GRPEL2 (GrpE protein homolog 2, mitochondrial, UniProt Q8TAA5)

hu.MAP: huMAP3_09650.1
Evidence: machine learning method evidence used in automatic assertion (ECO:0008004)

Complex: Predicted complex GRPEL2-MMUT
Complex Portal accession: CPX-18907